TRNA-queuosine biosynthesis in Chryseobacterium pennae

Class: tRNA modification. Proteins placed by automatic annotation (unreviewed entries).

Member: tRNA-guanosine(34) preQ1 transglycosylase (EC 2.4.2.29). Genes: tgt (DRF65_01195, A0A3D9CFH5)
  7-aminomethyl-7-carbaguanine + guanosine(34) in tRNA = 7-aminomethyl-7-carbaguanosine(34) in tRNA + guanine [RHEA:24104]
Member: S-adenosylmethionine:tRNA ribosyltransferase-isomerase (EC 2.4.99.17). Genes: queA (DRF65_09960, A0A3D9CAA4)
  7-aminomethyl-7-carbaguanosine(34) in tRNA + S-adenosyl-L-methionine = epoxyqueuosine(34) in tRNA + adenine + L-methionine + 2 H(+) [RHEA:32155]
Member: epoxyqueuosine reductase (EC 1.17.99.6). Genes: queG (DRF65_22870, A0A3D9C2F1)
  epoxyqueuosine(34) in tRNA + AH2 = queuosine(34) in tRNA + A + H2O [RHEA:32159]
